MapMan bin: Protein translocation > nucleus > nucleocytoplasmic transport > cargo receptor activities > import karyopherin (IMB3)
Species: Sequoiadendron giganteum
Database: MapMan bin assignment (PLAZA 5.0)
Identifier: 23.5.1.2.4
Parent bin: Protein translocation > nucleus > nucleocytoplasmic transport > cargo receptor activities

Genes assigned to this bin (2):
- SEGI_02774
- SEGI_34980
